Phytohormone action > auxin > transport > polar auxin transport > regulatory protein (BIG)
Carica papaya, MapMan bin assignment (PLAZA 5.0)

Identifier: 11.2.4.1.3
Parent bin: Phytohormone action > auxin > transport > polar auxin transport

Genes assigned to this bin (1):
- Cpa.g.sc14.238
